Nitrate reduction (assimilation) in Achromobacter animicus

Class: Nitrogen metabolism. Proteins placed by automatic annotation (unreviewed entries).

Other members. Genes: nasD_1 (LMG26690_00021, A0A6S6YZN3)
